Pyridoxine 5'-phosphate biosynthesis in Hydra vulgaris

Class: Cofactor biosynthesis. Proteins placed by automatic annotation (unreviewed entries).

Sub-pathway: pyridoxine 5'-phosphate from D-erythrose 4-phosphate
Step 3 of 5: phosphoserine transaminase (EC 2.6.1.52). Genes: PSAT1 (T2M2D4)
  O-phospho-L-serine + 2-oxoglutarate = 3-phosphooxypyruvate + L-glutamate [RHEA:14329]
  4-(phosphooxy)-L-threonine + 2-oxoglutarate = (R)-3-hydroxy-2-oxo-4-phosphooxybutanoate + L-glutamate [RHEA:16573]
